# 3 > 2 > 2 > 5 > 2

Organism: Solanum tuberosum
Source: MapMan bin assignment (Mercator4 v7, UniTato)

Genes assigned to this bin (1):
- Soltu.DM.02G031690

Identifier: 3.2.2.5.2
Parent bin: Carbohydrate metabolism > starch metabolism > biosynthesis > starch synthase activities
